A KEGG organism pathway
Organism: Spinacia oleracea (spinach) (Eukaryotes > Plants > Eudicots > Goosefoot family)
Genes are placed on KEGG's reference pathway by orthology. The organism may not use every step.

Reaction sequence 1:
(1) GTP => 2,5-Diamino-6-(5-phospho-D-ribosylamino)pyrimidin-4(3H)-one. GTP + 4 H2O <=> Formate + 2,5-Diamino-6-(5-phospho-D-ribosylamino)pyrimidin-4(3H)-one + 2 Orthophosphate (R00425, EC 3.5.4.25). Catalysed by 3,4-dihydroxy 2-butanone 4-phosphate synthase / GTP cyclohydrolase II: 110775390, 110793974, 110802506.
(2) 2,5-Diamino-6-(5-phospho-D-ribosylamino)pyrimidin-4(3H)-one => 5-Amino-6-(5'-phosphoribosylamino)uracil. 2,5-Diamino-6-(5-phospho-D-ribosylamino)pyrimidin-4(3H)-one + H2O <=> 5-Amino-6-(5'-phosphoribosylamino)uracil + Ammonia (R03459, EC 3.5.4.26). Catalysed by diaminohydroxyphosphoribosylaminopyrimidine deaminase / 5-amino-6-(5-phosphoribosylamino)uracil reductase: 110775358, 110789424, 110791425.
(3) 5-Amino-6-(5'-phosphoribosylamino)uracil => 5-Amino-6-(5'-phospho-D-ribitylamino)uracil. 5-Amino-6-(5'-phospho-D-ribitylamino)uracil + NADP+ <=> 5-Amino-6-(5'-phosphoribosylamino)uracil + NADPH + H+ (R03458, EC 1.1.1.193). Catalysed by diaminohydroxyphosphoribosylaminopyrimidine deaminase / 5-amino-6-(5-phosphoribosylamino)uracil reductase: 110775358, 110789424, 110791425.
(4) 5-Amino-6-(5'-phospho-D-ribitylamino)uracil => 5-Amino-6-(1-D-ribitylamino)uracil. 5-Amino-6-(5'-phospho-D-ribitylamino)uracil + H2O <=> 5-Amino-6-(1-D-ribitylamino)uracil + Orthophosphate (R07280, EC 3.1.3.104). Catalysed by FMN hydrolase / 5-amino-6-(5-phospho-D-ribitylamino)uracil phosphatase: 110793198; 5-amino-6-(5-phospho-D-ribitylamino)uracil phosphatase: 110778678.
(5) New starting compound: D-Ribulose 5-phosphate => L-3,4-Dihydroxybutan-2-one 4-phosphate. D-Ribulose 5-phosphate <=> L-3,4-Dihydroxybutan-2-one 4-phosphate + Formate (R07281, EC 4.1.99.12). Catalysed by 3,4-dihydroxy 2-butanone 4-phosphate synthase / GTP cyclohydrolase II: 110775390, 110793974, 110802506.
(6) 5-Amino-6-(1-D-ribitylamino)uracil + L-3,4-Dihydroxybutan-2-one 4-phosphate => 6,7-Dimethyl-8-(D-ribityl)lumazine. 5-Amino-6-(1-D-ribitylamino)uracil + L-3,4-Dihydroxybutan-2-one 4-phosphate <=> 6,7-Dimethyl-8-(D-ribityl)lumazine + 2 H2O + Orthophosphate (R04457, EC 2.5.1.78). Catalysed by 6,7-dimethyl-8-ribityllumazine synthase: 110794951.
(7) 6,7-Dimethyl-8-(D-ribityl)lumazine => Riboflavin. 2 6,7-Dimethyl-8-(D-ribityl)lumazine <=> Riboflavin + 5-Amino-6-(1-D-ribitylamino)uracil (R00066, EC 2.5.1.9). Catalysed by riboflavin synthase: 110799892.
(8) Riboflavin => FMN. ATP + Riboflavin <=> ADP + FMN (R00549, EC 2.7.1.26). Catalysed by riboflavin kinase / FMN hydrolase: 110782660, 110786462, 110803838.
(9) FMN => FAD. ATP + FMN <=> Diphosphate + FAD (R00161, EC 2.7.7.2). Catalysed by FAD synthetase: 110782153.

Further reactions:
  FMN => Riboflavin. FMN + H2O <=> Riboflavin + Orthophosphate (R00548, EC 3.1.3.102, 3.1.3.2). Catalysed by tartrate-resistant acid phosphatase type 5: 110804579; FMN hydrolase / 5-amino-6-(5-phospho-D-ribitylamino)uracil phosphatase: 110793198; riboflavin kinase / FMN hydrolase: 110782660, 110786462, 110803838.
  FAD => FMN. FAD + H2O <=> AMP + FMN (R00160, EC 3.6.1.18, 3.6.1.9). Catalysed by ectonucleotide pyrophosphatase/phosphodiesterase family member 1/3: 110793855; ADP-ribose/FAD diphosphatase: 110806030.
  Prenol => Dimethylallyl phosphate. Prenol + ATP <=> Dimethylallyl phosphate + ADP (R12897, EC 2.7.1.-). Catalysed by hydroxyethylthiazole kinase: 110798250.

Compounds on the reference map, across all species:
FAD; GTP; FMN; D-Ribulose 5-phosphate; Dimethylallyl diphosphate; Riboflavin; Ribitol; Reduced riboflavin; 5-Amino-6-(5'-phosphoribosylamino)uracil; 2,5-Diamino-6-(5-phospho-D-ribosylamino)pyrimidin-4(3H)-one; FADH2; Prenol; Lumichrome; Reduced FMN; Dimethylbenzimidazole; 6,7-Dimethyl-8-(D-ribityl)lumazine; 5-Amino-6-(5'-phospho-D-ribitylamino)uracil; 5-Amino-6-(1-D-ribitylamino)uracil; 7-Hydroxy-6-methyl-8-ribityllumazine; L-3,4-Dihydroxybutan-2-one 4-phosphate; 2-Amino-5-formylamino-6-(5-phospho-D-ribosylamino)pyrimidin-4(3H)-one; 2,5-Diamino-6-(5-phospho-D-ribitylamino)pyrimidin-4(3H)-one; Dimethylallyl phosphate; Prenylated FMNH2

Name of this pathway: Riboflavin metabolism - Spinacia oleracea (spinach)
KEGG pathway soe00740
Class: Metabolism > Metabolism of cofactors and vitamins

Modules complete in this genome:
  Riboflavin biosynthesis, plants and bacteria, GTP => riboflavin/FMN/FAD (M00125)

Related pathways:
  Pentose phosphate pathway; Pentose and glucuronate interconversions; Purine metabolism; Porphyrin metabolism; Terpenoid backbone biosynthesis
